Organism: Thermostichus lividus PCC 6715, genome GCF_002754935.1 (Cyanobacteriota); 6 of 8 orthologous groups of one pathway present.

- MET3, Sulfate adenylyltransferase small subunit (COG2046; EC 2.7.7.4): BRW62_RS05825 (WP_099798662.1, 398 aa)
  sulfate + ATP + H(+) = adenosine 5'-phosphosulfate + diphosphate
- CysC, Adenylylsulfate kinase (COG0529; EC 2.7.1.25): BRW62_RS10985 (WP_099799456.1, 185 aa)
  adenosine 5'-phosphosulfate + ATP = 3'-phosphoadenylyl sulfate + ADP + H(+)
- CysH, Phosphoadenylyl sulfate (PAPS) reductase (COG0175; EC 1.8.4.8): BRW62_RS06865 (WP_099798830.1, 236 aa)
  [thioredoxin]-disulfide + sulfite + adenosine 3',5'-bisphosphate + 2 H(+) = [thioredoxin]-dithiol + 3'-phosphoadenylyl sulfate
- CysI, Sulfite reductase beta subunit (hemoprotein) (COG0155; EC 1.8.1.2): BRW62_RS02685 (WP_099798172.1, 633 aa), BRW62_RS14465 (WP_237269087.1, 233 aa), BRW62_RS14470 (WP_237269088.1, 308 aa)
  hydrogen sulfide + 3 NADP(+) + 3 H2O = sulfite + 3 NADPH + 4 H(+)
- CysE, Serine acetyltransferase (COG1045; EC 2.3.1.30): BRW62_RS12465 (WP_099799678.1, 243 aa)
  L-serine + acetyl-CoA = O-acetyl-L-serine + CoA
- CysK, Cysteine synthase (COG0031; EC 2.5.1.47): BRW62_RS00515 (WP_099797620.1, 329 aa), BRW62_RS03745 (WP_099798335.1, 321 aa)
  O-acetyl-L-serine + hydrogen sulfide = L-cysteine + acetate
Not found in this genome: CysN (COG2895), CysJ (COG0369)

Pathway or system: Cysteine biosynthesis.
